Regulon: Peinf101Scf05738g00029 targets
Species: Petunia inflata
Database: PlantRegMap
Method: promoter scan with the factor's binding motif, no further support

Genes with the motif in their promoter (504):
Peinf101Scf00962g09020, Peinf101Scf01234g05029, Peinf101Scf01889g14051, Peinf101Scf00620g06004, Peinf101Scf00122g03030, Peinf101Scf00267g11002, Peinf101Scf01251g05011, Peinf101Scf00888g04005, Peinf101Scf01438g00015, Peinf101Scf00879g08023, Peinf101Scf01192g09041, Peinf101Scf00289g11005, Peinf101Scf00145g00005, Peinf101Scf01482g00034, Peinf101Scf01118g07007, Peinf101Scf05442g00003, Peinf101Scf01393g05002, Peinf101Scf01889g13036, Peinf101Scf00557g00013, Peinf101Scf01279g03007, Peinf101Scf00726g04019, Peinf101Scf01226g00006, Peinf101Scf00168g32002, Peinf101Scf00968g04029, Peinf101Scf03777g00013,
Peinf101Scf02326g01042, Peinf101Scf00889g07026, Peinf101Scf01291g01011, Peinf101Scf00418g06004, Peinf101Scf02339g05008, Peinf101Scf00559g14011, Peinf101Scf00879g08001, Peinf101Scf00657g03027, Peinf101Scf00861g02014, Peinf101Scf01318g08004, Peinf101Scf00269g04015, Peinf101Scf03608g00014, Peinf101Scf00445g00014, Peinf101Scf02852g00010, Peinf101Scf00506g17004, Peinf101Scf00338g13008, Peinf101Scf00191g42003, Peinf101Scf01072g00015, Peinf101Scf00522g03018, Peinf101Scf00762g01006, Peinf101Scf00822g00017, Peinf101Scf00120g07019, Peinf101Scf00145g18028, Peinf101Scf04025g00009, Peinf101Scf00930g14011,
Peinf101Scf00084g03016, Peinf101Scf08176g00020, Peinf101Scf00571g22011, Peinf101Scf01849g01002, Peinf101Scf00259g03007, Peinf101Scf00634g00004, Peinf101Scf00216g03005, Peinf101Scf00540g08045, Peinf101Scf00981g00007, Peinf101Scf00359g02012, Peinf101Scf00756g01023, Peinf101Scf01738g03001, Peinf101Scf00146t17001, Peinf101Scf00421g17007, Peinf101Scf00962g26016, Peinf101Scf00635g02014, Peinf101Scf04184g00010, Peinf101Scf00661g02041, Peinf101Scf00107t05001, Peinf101Scf00267g02032, Peinf101Scf00883g17020, Peinf101Scf01436g11020, Peinf101Scf00029g03025, Peinf101Scf00871g04014, Peinf101Scf00768g03004,
Peinf101Scf03700g00027, Peinf101Scf08377g00004, Peinf101Scf02393g02016, Peinf101Scf20116g00003, Peinf101Scf01233g00007, Peinf101Scf00835g01019, Peinf101Scf01703g00013, Peinf101Scf00049g04030, Peinf101Scf00256g09004, Peinf101Scf00359g00018, Peinf101Scf01174g09006, Peinf101Scf00567g01025, Peinf101Scf03147g00005, Peinf101Scf00013g05002, Peinf101Scf00655g01003, Peinf101Scf00145g17002, Peinf101Scf10361g00004, Peinf101Scf01115g01029, Peinf101Scf01199g03002, Peinf101Scf02318g07041, Peinf101Scf02326g03021, Peinf101Scf01317g04065, Peinf101Scf01943g00002, Peinf101Scf00500g06037, Peinf101Scf00756g05053,
Peinf101Scf00889g05023, Peinf101Scf01329g12004, Peinf101Scf01794t05001, Peinf101Scf00409g06004, Peinf101Scf02137g00056, Peinf101Scf02583g00011, Peinf101Scf00037g17015, Peinf101Scf00331g05013, Peinf101Scf01033g01002, Peinf101Scf00049g05026, Peinf101Scf00871g02012, Peinf101Scf02409g00027, Peinf101Scf00613g07009, Peinf101Scf02339g09004, Peinf101Scf00056g14002, Peinf101Scf00664g13019, Peinf101Scf01262g08014, Peinf101Scf00022g05046, Peinf101Scf02395g02057, Peinf101Scf01469g02026, Peinf101Scf01329g04013, Peinf101Scf01294g02003, Peinf101Scf02764g00025, Peinf101Scf00094g08004, Peinf101Scf01341g01005,
Peinf101Scf00962g08025, Peinf101Scf01186g04024, Peinf101Scf05577g00004, Peinf101Scf02372g00007, Peinf101Scf03147g00006, Peinf101Scf02467g00005, Peinf101Scf00070g09002, Peinf101Scf00889g08041, Peinf101Scf04259g00012, Peinf101Scf02695g00021, Peinf101Scf00775g00002, Peinf101Scf00197g28023, Peinf101Scf04355g00014, Peinf101Scf00421g19014, Peinf101Scf00276g01018, Peinf101Scf01161g01014, Peinf101Scf00590g33011, Peinf101Scf01035g06059, Peinf101Scf00049g04022, Peinf101Scf01192g00008, Peinf101Scf00737g02022, Peinf101Scf02681g00018, Peinf101Scf00038g01004, Peinf101Scf01173g10010, Peinf101Scf00019g07024,
Peinf101Scf01220g00003, Peinf101Scf00146g04041, Peinf101Scf01452g14035, Peinf101Scf00567g05019, Peinf101Scf00961g01003, Peinf101Scf00146g16014, Peinf101Scf02502g03028, Peinf101Scf02621g00013, Peinf101Scf01648g06021, Peinf101Scf00120g14032, Peinf101Scf00982g00003, Peinf101Scf00331g04004, Peinf101Scf00887g05023, Peinf101Scf00650g18008, Peinf101Scf02627g00008, Peinf101Scf00665g03037, Peinf101Scf01550g02017, Peinf101Scf00413g09021, Peinf101Scf00052g06031, Peinf101Scf00034g02007, Peinf101Scf01292g00018, Peinf101Scf03935t00001, Peinf101Scf01186g02021, Peinf101Scf00961g07023, Peinf101Scf00149g00003,
Peinf101Scf00148g05017, Peinf101Scf00942g04003, Peinf101Scf00445g01024, Peinf101Scf02706g02004, Peinf101Scf00229g09006, Peinf101Scf00168g18003, Peinf101Scf01001g00032, Peinf101Scf01903g00018, Peinf101Scf02104g00006, Peinf101Scf00606g01016, Peinf101Scf05888g00024, Peinf101Scf00665g24018, Peinf101Scf00556g00005, Peinf101Scf00035g08004, Peinf101Scf01467g00015, Peinf101Scf00558g04014, Peinf101Scf01168g00002, Peinf101Scf00150g04013, Peinf101Scf16982g00002, Peinf101Scf00168g02010, Peinf101Scf02190g00003, Peinf101Scf00413g09020, Peinf101Scf00889g08036, Peinf101Scf03855g00033, Peinf101Scf00258g11017,
Peinf101Scf00151g15028, Peinf101Scf00229g04017, Peinf101Scf00142t16001, Peinf101Scf00101g01001, Peinf101Scf00101g01037, Peinf101Scf00439g00015, Peinf101Scf00713g09021, Peinf101Scf05010g00007, Peinf101Scf00354g01017, Peinf101Scf01595g09008, Peinf101Scf00267g08009, Peinf101Scf00968g02006, Peinf101Scf02279g03005, Peinf101Scf02317g00014, Peinf101Scf00146g12034, Peinf101Scf00358g04002, Peinf101Scf03025g00005, Peinf101Scf01097g07010, Peinf101Scf00652g00017, Peinf101Scf00145g05002, Peinf101Scf00221g07020, Peinf101Scf01553g02022, Peinf101Scf00997g00004, Peinf101Scf01671g03030, Peinf101Scf02395g03056,
Peinf101Scf01556g04024, Peinf101Scf00303g15009, Peinf101Scf00650g17010, Peinf101Scf05146g00004, Peinf101Scf00318g10010, Peinf101Scf09636g00005, Peinf101Scf01646g00006, Peinf101Scf06604g00013, Peinf101Scf01294g05023, Peinf101Scf01044g04050, Peinf101Scf00705g01009, Peinf101Scf01267g01035, Peinf101Scf01786g07024, Peinf101Scf01184g03018, Peinf101Scf00524g00005, Peinf101Scf02191g00003, Peinf101Scf00445g20017, Peinf101Scf02714g00009, Peinf101Scf00229g03003, Peinf101Ctg13815735g00007, Peinf101Scf00181g11002, Peinf101Scf04235g00002, Peinf101Scf01347g02017, Peinf101Scf00317g04020, Peinf101Scf01889g16011,
Peinf101Scf02382g09080, Peinf101Scf02012g00011, Peinf101Scf00228g01009, Peinf101Scf01214g04051, Peinf101Scf01626g00002, Peinf101Scf00787g02009, Peinf101Scf00531g01015, Peinf101Scf00032g07010, Peinf101Scf16758g00001, Peinf101Scf01996g01016, Peinf101Scf00211g04004, Peinf101Scf00889g07015, Peinf101Scf01889g17047, Peinf101Scf06079g00001, Peinf101Ctg13364766g00003, Peinf101Scf00500g18001, Peinf101Scf01418g03009, Peinf101Scf05130g00018, Peinf101Scf02569g04007, Peinf101Scf00435g06006, Peinf101Scf00531g01007, Peinf101Scf00191g05002, Peinf101Scf00413g11024, Peinf101Scf01117g08005, Peinf101Scf02692g00002,
Peinf101Scf00060g02009, Peinf101Scf00152g00003, Peinf101Scf00468g05022, Peinf101Scf00125g09013, Peinf101Scf04719g00010, Peinf101Scf01061g04014, Peinf101Scf00415g08020, Peinf101Scf00902g00018, Peinf101Scf00789g00003, Peinf101Scf02242g00026, Peinf101Scf03477g00016, Peinf101Scf02612g00022, Peinf101Scf01889g15061, Peinf101Scf03230g00020, Peinf101Scf00244g02026, Peinf101Scf01326g05014, Peinf101Scf00125g02029, Peinf101Scf00371g01021, Peinf101Scf00038g11017, Peinf101Scf00086g01006, Peinf101Scf00982g08037, Peinf101Scf04011g00004, Peinf101Scf00208g01016, Peinf101Scf00044g04002, Peinf101Scf01153g04001,
Peinf101Scf00255t08001, Peinf101Scf01468g01019, Peinf101Scf03510g01020, Peinf101Scf07448g00013, Peinf101Scf00015g06015, Peinf101Scf00790g00014, Peinf101Scf00699g00016, Peinf101Scf00814g01005, Peinf101Scf00049g01007, Peinf101Scf00187g03020, Peinf101Scf00661g02035, Peinf101Scf00258g13012, Peinf101Scf03321g00006, Peinf101Scf01572g00007, Peinf101Scf00909g17003, Peinf101Scf14344g00007, Peinf101Scf00825g01002, Peinf101Scf00142g05001, Peinf101Scf04011g00021, Peinf101Scf00038g13011, Peinf101Scf00359g08036, Peinf101Scf00504g13011, Peinf101Scf00734g01017, Peinf101Scf01035g06062, Peinf101Scf07100g00003,
Peinf101Scf18903g00001, Peinf101Scf00873g00019, Peinf101Scf01204g00044, Peinf101Scf02353g00018, Peinf101Scf00527g21019, Peinf101Scf00062g02002, Peinf101Scf00146g18049, Peinf101Scf00763g01022, Peinf101Scf00900g03021, Peinf101Scf00178g13003, Peinf101Scf00404g00045, Peinf101Scf00055g18016, Peinf101Scf04888g00011, Peinf101Scf00346g21009, Peinf101Scf00073t09001, Peinf101Scf00001g26038, Peinf101Scf00923g06039, Peinf101Scf00336g23037, Peinf101Scf00634g10019, Peinf101Scf03661g00029, Peinf101Scf01142g09043, Peinf101Scf01262g06018, Peinf101Scf03679g05046, Peinf101Scf01593g04024, Peinf101Scf01272g01012,
Peinf101Scf00482g01022, Peinf101Scf00146g18033, Peinf101Scf01813g00010, Peinf101Scf01271g10002, Peinf101Scf00736g12011, Peinf101Scf00118g09019, Peinf101Scf00185g06026, Peinf101Scf05410g01036, Peinf101Scf00947g02007, Peinf101Scf00545g03028, Peinf101Scf04680g00010, Peinf101Scf01468g07025, Peinf101Scf00122g06032, Peinf101Scf00793g09017, Peinf101Scf00131g01012, Peinf101Scf00049g08024, Peinf101Scf00317g04001, Peinf101Scf00879g10016, Peinf101Scf00457g16015, Peinf101Scf00766g09010, Peinf101Scf03539g00018, Peinf101Scf05130g00017, Peinf101Scf01109g03013, Peinf101Scf03927g00004, Peinf101Scf00925g15017,
Peinf101Scf00007g09003, Peinf101Scf05095g00030, Peinf101Scf02016g01015, Peinf101Scf00461g01020, Peinf101Scf00883g13012, Peinf101Scf00567g04036, Peinf101Scf00088t06001, Peinf101Scf03039g03012, Peinf101Scf00520g00001, Peinf101Scf02326g01005, Peinf101Scf00286g03006, Peinf101Scf04744g00001, Peinf101Scf01072g00013, Peinf101Scf01853g00046, Peinf101Scf00504g08009, Peinf101Scf16747g00001, Peinf101Scf01192g02051, Peinf101Scf00734g12029, Peinf101Scf00049g04017, Peinf101Scf00229g08007, Peinf101Scf01175g08055, Peinf101Scf00424g01011, Peinf101Scf16891g00005, Peinf101Scf00635g04024, Peinf101Scf01380g04003,
Peinf101Scf00359g05019, Peinf101Scf00571g17005, Peinf101Scf00543g06008, Peinf101Scf06002g00025, Peinf101Scf02272g00008, Peinf101Scf01044g00007, Peinf101Scf00888g03014, Peinf101Scf02125g01016, Peinf101Scf00559g04019, Peinf101Scf03410g00012, Peinf101Scf00545g08015, Peinf101Scf00639g04003, Peinf101Scf00986g00015, Peinf101Scf00146g15025, Peinf101Scf03807g00010, Peinf101Scf00732g01022, Peinf101Scf01482g13028, Peinf101Scf01046t04001, Peinf101Scf01317g07024, Peinf101Scf00019g04026, Peinf101Scf00723g01013, Peinf101Scf15191g00001, Peinf101Scf00264g06029, Peinf101Scf02160g05008, Peinf101Scf00207g04004,
Peinf101Scf01844g03022, Peinf101Scf00019g09003, Peinf101Scf00557g00008, Peinf101Scf00590g20034, Peinf101Scf02095t00001, Peinf101Scf02251g03003, Peinf101Scf01365g02024, Peinf101Scf02138g02008, Peinf101Scf00680g07025, Peinf101Scf00735g00009, Peinf101Scf01820g00006, Peinf101Scf01016g04021, Peinf101Scf00962g07043, Peinf101Scf05146g00009, Peinf101Scf00337g05044, Peinf101Scf02631g05020, Peinf101Scf00239g00021, Peinf101Scf00321g00024, Peinf101Scf00049g04009, Peinf101Scf01009g08013, Peinf101Scf02507g00032, Peinf101Scf00459g06017, Peinf101Scf04166g00018, Peinf101Scf00352g00002, Peinf101Scf02361t00001,
Peinf101Scf08153g00004, Peinf101Scf01416g02027, Peinf101Scf01016g03001, Peinf101Scf01889g06029, Peinf101Scf00650g21042, Peinf101Scf00871g05014, Peinf101Scf01482g05036, Peinf101Scf02382g09088, Peinf101Scf00782g17022, Peinf101Scf01149g06010, Peinf101Scf02008g01037, Peinf101Scf04640g00028, Peinf101Scf02918g01043, Peinf101Scf01768g00048, Peinf101Scf00634g08003, Peinf101Scf00811g00051, Peinf101Scf02652g00073, Peinf101Scf00256g12019, Peinf101Scf00832g00020, Peinf101Scf01889g17049, Peinf101Scf00290g02027, Peinf101Scf00364g10021, Peinf101Scf00255g05026, Peinf101Scf00052g06015, Peinf101Scf00236g14010,
Peinf101Scf01491g04014, Peinf101Scf00256g11009, Peinf101Scf00968g07014, Peinf101Scf01436g05011, Peinf101Scf03701g00023, Peinf101Scf00001g00023, Peinf101Scf00622g08001, Peinf101Scf02138g03035, Peinf101Scf00674g06006, Peinf101Scf00146g05036, Peinf101Scf00078g03001, Peinf101Scf01988g01008, Peinf101Scf00461g05021, Peinf101Scf00070g05005, Peinf101Scf00055g13003, Peinf101Scf00418g10010, Peinf101Scf00056g02014, Peinf101Scf01246g00005, Peinf101Scf00332g02015, Peinf101Scf00035g15009, Peinf101Scf02502g04057, Peinf101Scf00395g02042, Peinf101Scf00930g13010, Peinf101Scf00665g16020, Peinf101Scf00528g01013,
Peinf101Scf08416g00005, Peinf101Scf00645g10016, Peinf101Scf00997g14007, Peinf101Scf01605g06013
